Organism: Ceratophyllum demersum
Source: MapMan bin assignment (PLAZA 5.0)

Genes assigned to this bin (2):
- CDE03G0182
- CDE04G1955

MapMan bin: Protein translocation > mitochondrion > inner mitochondrion membrane TIM translocation system > component Tim44
Identifier: 23.2.3.3
Parent bin: Protein translocation > mitochondrion > inner mitochondrion membrane TIM translocation system
